A KEGG organism pathway
Organism: Mycoplasmopsis californica ST-6 (Prokaryotes > Bacteria > Mycoplasmatota > Mycoplasmopsis)
Derived from the reference map by orthology, which does not show that the pathway is active here.

## Reactions
Enzyme N6-(dihydrolipoyl)lysine => Enzyme N6-(lipoyl)lysine. Enzyme N6-(dihydrolipoyl)lysine + NAD+ <=> Enzyme N6-(lipoyl)lysine + NADH + H+ (R07618, EC 1.8.1.4). Catalysed by dihydrolipoyl dehydrogenase: pdhD (MCFN_00115), MCFN_01240.
4-Trimethylammoniobutanal => 4-Trimethylammoniobutanoate. 4-Trimethylammoniobutanal + NAD+ + H2O <=> 4-Trimethylammoniobutanoate + NADH + H+ (R03283, EC 1.2.1.3). Catalysed by aldehyde dehydrogenase (NAD+): MCFN_03025.

The pathway described above: Lysine degradation - Mycoplasmopsis californica ST-6
KEGG pathway mcr00310
Class: Metabolism > Amino acid metabolism
